Riboflavin/FAD biosynthesis in Mycobacterium avium sub paratuberculosis K-10

Genome GCF_000007865.1 (Actinomycetota); 8 of 12 orthologous groups present.

- ribA, GTP cyclohydrolase II (COG0807; EC 3.5.4.25): MAP_RS05805 (WP_003877629.1, 425 aa)
- ArfB, 2-amino-5-formylamino-6-ribosylaminopyrimidin-4-one 5'-monophosphate deformylase (COG1402; EC 3.5.1.102): MAP_RS21330 (WP_003879438.1, 243 aa)
- RibD1, Diaminohydroxyphosphoribosylaminopyrimidine deaminase (COG0117; EC 3.5.4.26): MAP_RS05785 (WP_003872543.1, 341 aa)
- RibD2, 5-amino-6-(5-phosphoribosylamino)uracil reductase (COG1985; EC 1.1.1.193): MAP_RS05785 (WP_003872543.1, 341 aa), MAP_RS07240 (WP_003876373.1, 236 aa), MAP_RS14275 (WP_003875271.1, 254 aa)
- RibB, 3,4-dihydroxy-2-butanone 4-phosphate synthase (COG0108; EC 4.1.99.12): MAP_RS05805 (WP_003877629.1, 425 aa)
- RibE, 6,7-dimethyl-8-ribityllumazine synthase (COG0054; EC 2.5.1.78): MAP_RS05810 (WP_003877630.1, 160 aa)
- RibC, Riboflavin synthase (COG0307; EC 2.5.1.9): MAP_RS05800 (WP_003872540.1, 199 aa)
- RibF1, FAD synthase (COG0196; EC 2.7.7.2): MAP_RS14805 (WP_003875161.1, 324 aa)
Not found in this genome: gch3 (COG2429), RibCA (COG1731), RifK (COG1339), RibL (COG0615)
